L-methionine biosynthesis via de novo pathway in Pedobacter africanus

Class: Amino-acid biosynthesis. Proteins placed by automatic annotation (unreviewed entries).

Sub-pathway: L-homocysteine from O-succinyl-L-homoserine
Step 1 of 1. Genes: metZ (SAMN04488524_4261, A0A1W2DZ05)
  O-succinyl-L-homoserine + hydrogen sulfide = L-homocysteine + succinate [RHEA:27826]

Sub-pathway: L-homoserine from L-aspartate
Step 1 of 3: aspartate kinase (EC 2.7.2.4). Genes: SAMN04488524_0297 (A0A1W1Z0D0), SAMN04488524_3400 (A0A1W2CXV4)
  L-aspartate + ATP = 4-phospho-L-aspartate + ADP [RHEA:23776]
Step 1 of 3: aspartate kinase (EC 2.7.2.4); homoserine dehydrogenase (EC 1.1.1.3). Genes: SAMN04488524_2679 (A0A1W2BVN6)
  L-aspartate + ATP = 4-phospho-L-aspartate + ADP [RHEA:23776]
  L-homoserine + NAD(+) = L-aspartate 4-semialdehyde + NADH + H(+) [RHEA:15757]
  L-homoserine + NADP(+) = L-aspartate 4-semialdehyde + NADPH + H(+) [RHEA:15761]
Step 2 of 3: aspartate-semialdehyde dehydrogenase (EC 1.2.1.11). Genes: asd (SAMN04488524_2821, A0A1W2C222)
  L-aspartate 4-semialdehyde + phosphate + NADP(+) = 4-phospho-L-aspartate + NADPH + H(+) [RHEA:24284]
Step 3 of 3: homoserine dehydrogenase (EC 1.1.1.3). Genes: SAMN04488524_3652 (A0A1W2DEA5)
  L-homoserine + NADP(+) = L-aspartate 4-semialdehyde + NADPH + H(+) [RHEA:15761]

Sub-pathway: L-methionine from L-homocysteine (MetE route)
Step 1 of 1: 5-methyltetrahydropteroyltriglutamate--homocysteine S-methyltransferase (EC 2.1.1.14). Genes: metE (SAMN04488524_2959, A0A1W2CKQ0)
  5-methyltetrahydropteroyltri-L-glutamate + L-homocysteine = tetrahydropteroyltri-L-glutamate + L-methionine [RHEA:21196]

Sub-pathway: L-methionine from L-homocysteine (MetH route)
Step 1 of 1: methionine synthase (EC 2.1.1.13). Genes: SAMN04488524_2684 (A0A1W2BVV4)
  (6S)-5-methyl-5,6,7,8-tetrahydrofolate + L-homocysteine = (6S)-5,6,7,8-tetrahydrofolate + L-methionine [RHEA:11172]

Sub-pathway: O-acetyl-L-homoserine from L-homoserine
Step 1 of 1: homoserine O-acetyltransferase (EC 2.3.1.31). Genes: metXA (SAMN04488524_3653, A0A1W2DDC1)
  L-homoserine + acetyl-CoA = O-acetyl-L-homoserine + CoA [RHEA:13701]
